Pathway: Tryptophan metabolism - Cytobacillus spongiae
KEGG pathway cspg00380
Organism: Cytobacillus spongiae (Prokaryotes > Bacteria > Bacilli > Cytobacillus)
Projected from a reference pathway through KEGG orthologs, so not all of it need apply to this organism.
Class: Metabolism > Amino acid metabolism

## Reactions
- L-Formylkynurenine => L-Kynurenine. L-Formylkynurenine + H2O <=> Formate + L-Kynurenine (R01959, EC 3.5.1.9). Catalysed by arylformamidase: LS684_13910.
- 3-Hydroxyanthranilate => Cinnavalininate. 2 3-Hydroxyanthranilate + 4 Oxygen <=> Cinnavalininate + 2 Superoxide + 2 Hydrogen peroxide + 2 H+ (R02670, EC 1.11.1.21). Catalysed by catalase-peroxidase: katG (LS684_02630).
- Indole-3-acetaldehyde => Indole-3-acetate. Indole-3-acetaldehyde + NAD+ + H2O <=> Indole-3-acetate + NADH + H+ (R02678, EC 1.2.1.3). Catalysed by aldehyde dehydrogenase (NAD+): LS684_10745.
- (Indol-3-yl)acetamide => Indole-3-acetate. (Indol-3-yl)acetamide + H2O <=> Indole-3-acetate + Ammonia (R03096, EC 3.5.1.4). Catalysed by amidase: LS684_03020.
- Formylanthranilate => Anthranilate. Formylanthranilate + H2O <=> Formate + Anthranilate (R00988, EC 3.5.1.9). Catalysed by arylformamidase: LS684_13910.
- 2-Oxoadipate => Glutaryl-CoA. 2-Oxoadipate + CoA + NAD+ <=> Glutaryl-CoA + CO2 + NADH + H+ (R01933, EC 1.2.1.-). Catalysed by dihydrolipoyl dehydrogenase: lpdA (LS684_07345), lpdA (LS684_14060); 2-oxoglutarate dehydrogenase E2 component (dihydrolipoamide succinyltransferase): odhB (LS684_11520), odhB (LS684_23390).
- Acetoacetyl-CoA => Acetyl-CoA. 2 Acetyl-CoA <=> CoA + Acetoacetyl-CoA (R00238, EC 2.3.1.9). Catalysed by acetyl-CoA C-acetyltransferase: LS684_09330, LS684_13750, LS684_19475.
- 5-Hydroxy-N-formylkynurenine => 5-Hydroxykynurenine. 5-Hydroxy-N-formylkynurenine + H2O <=> 5-Hydroxykynurenine + Formate (R04911, EC 3.5.1.9). Catalysed by arylformamidase: LS684_13910.
- 5-Hydroxyindoleacetaldehyde => 5-Hydroxyindoleacetate. 5-Hydroxyindoleacetaldehyde + NAD+ + H2O <=> 5-Hydroxyindoleacetate + H+ + NADH (R04903, EC 1.2.1.3). Catalysed by aldehyde dehydrogenase (NAD+): LS684_10745.

## Compounds on the reference map, across all species
Acetyl-CoA; L-Tryptophan; Anthranilate; 2-Oxoadipate; L-Kynurenine; Indolepyruvate; Acetoacetyl-CoA; Tryptamine; Indole; Glutaryl-CoA; 3-Hydroxyanthranilate; Indole-3-acetaldehyde; 5-Hydroxy-L-tryptophan; Serotonin; Crotonoyl-CoA; Indole-3-acetate; Indole-3-ethanol; N-Acetylserotonin; 7,8-Dihydroxykynurenate; (S)-3-Hydroxybutanoyl-CoA; 7,8-Dihydro-7,8-dihydroxykynurenate; 4-(2-Aminophenyl)-2,4-dioxobutanoate; Melatonin; 4-Hydroxy-2-quinolinecarboxylic acid; 2-Aminophenol; 2-Aminophenoxazin-3-one; N-Acetylisatin; 2-Aminomuconate; N-Acetylindoxyl; Xanthurenic acid; (Indol-3-yl)acetamide; L-Formylkynurenine; 2,3-Dihydroxyindole; Indole-3-acetaldehyde oxime; 3-Indoleacetonitrile; 3-Hydroxy-L-kynurenine; (Indol-3-yl)glycolaldehyde; gamma-Oxalocrotonate; 2-Formylaminobenzaldehyde; Quinolinate; 2-Aminomuconate semialdehyde; 2-Amino-3-carboxymuconate semialdehyde; 5-Hydroxyindoleacetaldehyde; 5-Hydroxyindoleacetate; 3-Hydroxykynurenamine; 4,8-Dihydroxyquinoline; 5-Hydroxykynurenamine; 4,6-Dihydroxyquinoline; Cinnavalininate; 5-(3'-Carboxy-3'-oxopropenyl)-4,6-dihydroxypicolinate; Formyl-N-acetyl-5-methoxykynurenamine; 6-Hydroxymelatonin; 3-Methylindolepyruvate; 4-(2-Amino-3-hydroxyphenyl)-2,4-dioxobutanoate; 5-Hydroxyindolepyruvate; Formyl-5-hydroxykynurenamine; 5-Hydroxy-N-formylkynurenine; 5-Hydroxykynurenine; 4-(2-Amino-5-hydroxyphenyl)-2,4-dioxobutanoate; Formylanthranilate; 5-(2'-Formylethyl)-4,6-dihydroxypicolinate; 5-(2'-Carboxyethyl)-4,6-dihydroxypicolinate; 5-(3'-Carboxy-3'-oxopropyl)-4,6-dihydroxypicolinate; Indoxyl; 5-Methoxytryptamine; 5-Methoxyindoleacetate; 6-Hydroxykynurenate; 8-Methoxykynurenate; 3-Methoxyanthranilate; 5-Hydroxyindoleacetylglycine; 3-Methyldioxyindole; 2-Formaminobenzoylacetate; Glucobrassicin; N-Methylserotonin; N-Methyltryptamine; Skatole; Picolinic acid; Indolylmethylthiohydroximate; Indolylmethyl-desulfoglucosinolate; S-(Indolylmethylthiohydroximoyl)-L-cysteine; N-Hydroxyl-tryptamine; (R)-(Indol-3-yl)lactate; 2-Oxoindole-3-acetate

## Related pathways
- Glycolysis / Gluconeogenesis; Benzoate degradation; Phenylalanine, tyrosine and tryptophan biosynthesis; Aminobenzoate degradation; Nicotinate and nicotinamide metabolism
